Fatty acid biosynthesis in Friedmanniomyces simplex

Class: Lipid metabolism. Proteins placed by automatic annotation (unreviewed entries).

Member: very-long-chain (3R)-3-hydroxyacyl-CoA dehydratase (EC 4.2.1.134). Genes: B0A55_04272 (A0A4V5NIG3)
  a very-long-chain (3R)-3-hydroxyacyl-CoA = a very-long-chain (2E)-enoyl-CoA + H2O [RHEA:45812]
Member: very-long-chain 3-oxoacyl-CoA reductase (EC 1.1.1.330). Genes: B0A55_12362 (A0A4U0VZA4), B0A55_06231 (A0A4U0X6A2)
  a very-long-chain (3R)-3-hydroxyacyl-CoA + NADP(+) = a very-long-chain 3-oxoacyl-CoA + NADPH + H(+) [RHEA:48680]
